RNA biosynthesis > RNA polymerase II-dependent transcription > transcription co-activation > SAGA complex > SPT recruitment module > component SPT3/TAF13
Daucus carota, MapMan bin assignment (PLAZA 5.0)

Identifier: 15.3.4.3.3.5
Parent bin: RNA biosynthesis > RNA polymerase II-dependent transcription > transcription co-activation > SAGA complex > SPT recruitment module

Genes assigned to this bin (2):
- DCAR_002518
- DCAR_030468
